# Pentose and glucuronate interconversions - Natronococcus occultus
KEGG pathway nou00040
Organism: Natronococcus occultus (Prokaryotes > Archaea > Methanobacteriota > Natronococcus)
Genes are placed on KEGG's reference pathway by orthology. The organism may not use every step.
Class: Metabolism > Carbohydrate metabolism

[Reactions]
- UDP-glucose <=> UDP-glucuronate. UDP-glucose + H2O + 2 NAD+ <=> UDP-glucuronate + 2 NADH + 2 H+ (R00286, EC 1.1.1.22). Catalysed by UDPglucose 6-dehydrogenase: Natoc_3027.
- D-Xylonate <=> 2-Dehydro-3-deoxy-D-xylonate. D-Xylonate <=> 2-Dehydro-3-deoxy-D-xylonate + H2O (R02429, EC 4.2.1.82). Catalysed by D-xylonate dehydratase: Natoc_3154.
- 2-Dehydro-3-deoxy-D-xylonate => 2,5-Dioxopentanoate. 2-Dehydro-3-deoxy-D-xylonate <=> 2,5-Dioxopentanoate + H2O (R09186, EC 4.2.1.141). Catalysed by 2-dehydro-3-deoxy-D-arabinonate dehydratase: Natoc_3152.
- 2,5-Dioxopentanoate => 2-Oxoglutarate. 2,5-Dioxopentanoate + NADP+ + H2O <=> 2-Oxoglutarate + NADPH + H+ (R00264, EC 1.2.1.26). Catalysed by 2,5-dioxopentanoate dehydrogenase: Natoc_3153.
- D-Xylose => D-Xylono-1,4-lactone. D-Xylose + NADP+ <=> D-Xylono-1,4-lactone + NADPH + H+ (R12643, EC 1.1.1.424). Catalysed by D-xylose 1-dehydrogenase (NADP+, D-xylono-1,4-lactone-forming): Natoc_1104, Natoc_3157.
- 4-Deoxy-L-threo-hex-4-enopyranuronate <=> 5-Dehydro-4-deoxy-D-glucuronate (R13196, EC 4.2.99.25). Catalysed by unsaturated pyranuronate lyase: Natoc_0378, Natoc_1220.
